# Carbohydrate metabolism > nucleotide sugar biosynthesis > UDP-D-glucuronic acid synthesis > UDP-D-glucose 6-dehydrogenase

Organism: Cyanidioschyzon merolae
Source: MapMan bin assignment (Mercator4 X4, Ensembl Plants 39)

Genes assigned to this bin (1):
- CYME_CMT471C (UDP-glucose dehydrogenase)

Identifier: 3.8.3.1
Parent bin: Carbohydrate metabolism > nucleotide sugar biosynthesis > UDP-D-glucuronic acid synthesis
